Organism: Ilyomonas limi. Proteins placed by automatic annotation (unreviewed entries).

Sub-pathway: protein N(6)-(lipoyl)lysine from octanoyl-[acyl-carrier-protein]
Step 1 of 2: lipoyl(octanoyl) transferase (EC 2.3.1.181). Genes: lipB (FC093_19575, A0A4U3KUQ4)
  octanoyl-[ACP] + L-lysyl-[protein] = N(6)-octanoyl-L-lysyl-[protein] + holo-[ACP] + H(+) [RHEA:17665]
Step 2 of 2: lipoyl synthase (EC 2.8.1.8). Genes: lipA (FC093_03805, A0A4U3L6F5)
  [[Fe-S] cluster scaffold protein carrying a second [4Fe-4S](2+) cluster] + N(6)-octanoyl-L-lysyl-[protein] + 2 oxidized [2Fe-2S]-[ferredoxin] + 2 S-adenosyl-L-methionine + 4 H(+) = [[Fe-S] cluster scaffold protein] + N(6)-[(R)-dihydrolipoyl]-L-lysyl-[protein] + 4 Fe(3+) + 2 hydrogen sulfide + 2 5'-deoxyadenosine + 2 L-methionine + 2 reduced [2Fe-2S]-[ferredoxin] [RHEA:16585]

Pathway: protein lipoylation via endogenous pathway (protein modification) in Ilyomonas limi.
